Nicotinate and nicotinamide metabolism - Macrotis lagotis (bilby)
KEGG pathway mlao00760
Organism: Macrotis lagotis (bilby) (Eukaryotes > Animals > Mammals > other Metatheria)
Projected from a reference pathway through KEGG orthologs, so not all of it need apply to this organism.
Only part of this genome's gene assignments is listed here.
Class: Metabolism > Metabolism of cofactors and vitamins

[NAD biosynthesis, aspartate => quinolinate => NAD (module M00115, partly present)]
Step 1: L-Aspartate => Iminoaspartate. Reaction R00481 or R07410 or R07407.
Step 2: Iminoaspartate => Quinolinate. Reaction R04292.
Step 3: Quinolinate => Nicotinate D-ribonucleotide. Nicotinate D-ribonucleotide + Diphosphate + CO2 <=> Quinolinate + 5-Phospho-alpha-D-ribose 1-diphosphate (R03348, EC 2.4.2.19). Catalysed by nicotinate-nucleotide pyrophosphorylase (carboxylating): QPRT (141502877).
Step 4: Nicotinate D-ribonucleotide <=> Deamino-NAD+. ATP + Nicotinate D-ribonucleotide <=> Diphosphate + Deamino-NAD+ (R03005, EC 2.7.7.1, 2.7.7.18). Catalysed by nicotinamide mononucleotide adenylyltransferase: NMNAT3 (141507329), NMNAT2 (141512880).
Step 5: Deamino-NAD+ => NAD+. ATP + Deamino-NAD+ + L-Glutamine + H2O <=> AMP + Diphosphate + NAD+ + L-Glutamate (R00257, EC 6.3.5.1). Catalysed by NAD+ synthase (glutamine-hydrolysing): NADSYN1 (141518640).

[Further reactions]
- Nicotinate D-ribonucleotide <=> Nicotinate. Nicotinate D-ribonucleotide + Diphosphate + ADP + Orthophosphate <=> Nicotinate + 5-Phospho-alpha-D-ribose 1-diphosphate + ATP + H2O + H+ (R01724, EC 6.3.4.21). Catalysed by nicotinate phosphoribosyltransferase: NAPRT (141500077).
- Nicotinate D-ribonucleotide => Nicotinate D-ribonucleoside. Nicotinate D-ribonucleotide + H2O <=> Nicotinate D-ribonucleoside + Orthophosphate (R03346, EC 3.1.3.5). Catalysed by 5'-nucleotidase: NT5M (141502323), NT5C1A (141508746), NT5DC4 (141513169), 141518609, NT5C2 (141521336); 5'-nucleotidase: NT5E (141487655).
- Nicotinate D-ribonucleoside <=> Nicotinate. Nicotinate D-ribonucleoside + Orthophosphate <=> Nicotinate + alpha-D-Ribose 1-phosphate + H+ (R02295, EC 2.4.2.1). Catalysed by purine-nucleoside phosphorylase: PNP (141521946).
- Nicotinate D-ribonucleoside => Nicotinate D-ribonucleotide. Nicotinate D-ribonucleotide + ADP <=> Nicotinate D-ribonucleoside + ATP (R03347, EC 2.7.1.173). Catalysed by nicotinamide/nicotinate riboside kinase: NMRK2 (141500660), NMRK1 (141502950).
- Deamino-NAD+ => Nicotinate D-ribonucleotide. Deamino-NAD+ + H2O <=> AMP + Nicotinate D-ribonucleotide (R03004, EC 3.6.1.22, 3.6.1.9). Catalysed by ectonucleotide pyrophosphatase/phosphodiesterase family member 1/3: ENPP3 (141487960), ENPP1 (141487963); NAD+ diphosphatase: NUDT12 (141502924), NUDT13 (141520894).
- NAD+ => Nicotinamide. NAD+ + H2O <=> Nicotinamide + ADP-ribose (R00102, EC 3.2.2.6). Catalysed by ADP-ribosyl cyclase 2: BST1 (141518068).
- Nicotinamide => 1-Methylnicotinamide. S-Adenosyl-L-methionine + Nicotinamide + H+ <=> S-Adenosyl-L-homocysteine + 1-Methylnicotinamide (R01269, EC 2.1.1.1). Catalysed by nicotinamide N-methyltransferase: NNMT (141508271).
- NAD+ => Nicotinamide D-ribonucleotide. NAD+ + H2O <=> AMP + Nicotinamide D-ribonucleotide (R00103, EC 3.6.1.22, 3.6.1.9). Catalysed by ectonucleotide pyrophosphatase/phosphodiesterase family member 1/3: ENPP3, ENPP1; NAD+ diphosphatase: NUDT12, NUDT13.
- Nicotinamide D-ribonucleotide <=> NAD+. ATP + Nicotinamide D-ribonucleotide <=> Diphosphate + NAD+ (R00137, EC 2.7.7.1, 2.7.7.18). Catalysed by nicotinamide mononucleotide adenylyltransferase: NMNAT3, NMNAT2.
- NAD+ => NADP+. ATP + NAD+ <=> ADP + NADP+ (R00104, EC 2.7.1.23). Catalysed by NAD+ kinase: NADK2 (141499859), NADK (141509291).
- NADP+ => Nicotinamide. NADP+ + Nicotinate <=> Nicotinamide + Nicotinic acid adenine dinucleotide phosphate (R00119, EC 2.4.99.20). Catalysed by ADP-ribosyl cyclase 2: BST1.
- NAD+ => Nicotinamide. NAD+ + Histone N6-acetyl-L-lysine + H2O <=> Nicotinamide + Histone-L-lysine + O-Acetyl-ADP-ribose + H+ (R10633, EC 2.3.1.286). Catalysed by NAD-dependent protein deacetylase sirtuin 2: SIRT2 (141509440); NAD-dependent protein deacetylase sirtuin 3: SIRT3 (141518544); NAD-dependent protein deacetylase sirtuin 5: SIRT5 (141502752); NAD-dependent protein deacetylase sirtuin 7: SIRT7 (141514231).
- NAD+ => Nicotinamide. NAD+ + Protein N6-acetyl-L-lysine + H2O <=> Nicotinamide + Protein lysine + O-Acetyl-ADP-ribose + H+ (R10634, EC 2.3.1.286). Catalysed by NAD-dependent protein deacetylase sirtuin 2: SIRT2; NAD-dependent protein deacetylase sirtuin 3: SIRT3; NAD-dependent protein deacetylase sirtuin 5: SIRT5; NAD-dependent protein deacetylase sirtuin 7: SIRT7.
- NAD+ <=> NADP+. NADPH + NAD+ + H+ <=> NADP+ + NADH + H+ (R13176, EC 7.1.1.1). Catalysed by proton-translocating NAD(P)+ transhydrogenase: NNT (141497348).
- Nicotinamide D-ribonucleotide <=> Nicotinamide. Nicotinamide D-ribonucleotide + Diphosphate <=> Nicotinamide + 5-Phospho-alpha-D-ribose 1-diphosphate (R01271, EC 2.4.2.12). Catalysed by nicotinamide phosphoribosyltransferase: NAMPT (141493076).
- Nicotinamide D-ribonucleotide => Nicotinamide-beta-riboside. Nicotinamide D-ribonucleotide + H2O <=> Nicotinamide-beta-riboside + Orthophosphate (R02323, EC 3.1.3.5). Catalysed by 5'-nucleotidase: NT5M, NT5C1A, NT5DC4, 141518609, NT5C2; 5'-nucleotidase: NT5E.
- Nicotinamide-beta-riboside <=> Nicotinamide. Nicotinamide-beta-riboside + Orthophosphate <=> Nicotinamide + alpha-D-Ribose 1-phosphate (R02294, EC 2.4.2.1). Catalysed by purine-nucleoside phosphorylase: PNP.
- Nicotinamide-beta-riboside => Nicotinamide D-ribonucleotide. ATP + Nicotinamide-beta-riboside <=> ADP + Nicotinamide D-ribonucleotide (R02324, EC 2.7.1.22). Catalysed by nicotinamide/nicotinate riboside kinase: NMRK2, NMRK1.

[Modules complete in this genome]
- NAD biosynthesis, tryptophan => quinolinate => NAD (M00912)
